# Purine metabolism - Rhodococcus koreensis
KEGG pathway rko00230
Organism: Rhodococcus koreensis (Prokaryotes > Bacteria > Actinomycetota > Rhodococcus)
Derived from the reference map by orthology, which does not show that the pathway is active here.
Class: Metabolism > Nucleotide metabolism

[De novo purine biosynthesis, PRPP + glutamine => IMP (module M00048, complete in this genome)]
1. 5-Phospho-alpha-D-ribose 1-diphosphate + L-Glutamine => 5-Phosphoribosylamine. 5-Phosphoribosylamine + Diphosphate + L-Glutamate <=> L-Glutamine + 5-Phospho-alpha-D-ribose 1-diphosphate + H2O (R01072, EC 2.4.2.14). Catalysed by amidophosphoribosyltransferase: JWS14_26785.
2. 5-Phosphoribosylamine => 5'-Phosphoribosylglycinamide. ATP + 5-Phosphoribosylamine + Glycine <=> ADP + Orthophosphate + 5'-Phosphoribosylglycinamide (R04144, EC 6.3.4.13). Catalysed by phosphoribosylamine---glycine ligase: purD (JWS14_26395).
3. 5'-Phosphoribosylglycinamide => 5'-Phosphoribosyl-N-formylglycinamide. 10-Formyltetrahydrofolate + 5'-Phosphoribosylglycinamide <=> Tetrahydrofolate + 5'-Phosphoribosyl-N-formylglycinamide (R04325, EC 2.1.2.2). Catalysed by phosphoribosylglycinamide formyltransferase 1: JWS14_30590. Alternatively: Formate + ATP + 5'-Phosphoribosylglycinamide <=> ADP + Orthophosphate + 5'-Phosphoribosyl-N-formylglycinamide (R06974, EC 6.3.1.21). Catalysed by phosphoribosylglycinamide formyltransferase 2: purT (JWS14_11705).
4. 5'-Phosphoribosyl-N-formylglycinamide => 2-(Formamido)-N1-(5'-phosphoribosyl)acetamidine. ATP + 5'-Phosphoribosyl-N-formylglycinamide + L-Glutamine + H2O <=> ADP + Orthophosphate + 2-(Formamido)-N1-(5'-phosphoribosyl)acetamidine + L-Glutamate (R04463, EC 6.3.5.3). Catalysed by phosphoribosylformylglycinamidine synthase subunit PurS: purS (JWS14_26720); phosphoribosylformylglycinamidine synthase subunit PurQ / glutaminase: purQ (JWS14_26725); phosphoribosylformylglycinamidine synthase subunit PurL: purL (JWS14_26760).
5. 2-(Formamido)-N1-(5'-phosphoribosyl)acetamidine => Aminoimidazole ribotide. ATP + 2-(Formamido)-N1-(5'-phosphoribosyl)acetamidine <=> ADP + Orthophosphate + Aminoimidazole ribotide (R04208, EC 6.3.3.1). Catalysed by phosphoribosylformylglycinamidine cyclo-ligase: JWS14_26790.
6. Aminoimidazole ribotide => 5-Carboxyamino-1-(5-phospho-D-ribosyl)imidazole. ATP + Aminoimidazole ribotide + HCO3- <=> ADP + Orthophosphate + 5-Carboxyamino-1-(5-phospho-D-ribosyl)imidazole (R07404, EC 6.3.4.18). Catalysed by 5-(carboxyamino)imidazole ribonucleotide synthase: JWS14_34270.
7. 5-Carboxyamino-1-(5-phospho-D-ribosyl)imidazole <=> 1-(5-Phospho-D-ribosyl)-5-amino-4-imidazolecarboxylate (R07405, EC 5.4.99.18). Catalysed by 5-(carboxyamino)imidazole ribonucleotide mutase: purE (JWS14_34275).
8. 1-(5-Phospho-D-ribosyl)-5-amino-4-imidazolecarboxylate <=> 1-(5'-Phosphoribosyl)-5-amino-4-(N-succinocarboxamide)-imidazole. ATP + 1-(5-Phospho-D-ribosyl)-5-amino-4-imidazolecarboxylate + L-Aspartate <=> ADP + Orthophosphate + 1-(5'-Phosphoribosyl)-5-amino-4-(N-succinocarboxamide)-imidazole (R04591, EC 6.3.2.6). Catalysed by phosphoribosylaminoimidazole-succinocarboxamide synthase: JWS14_26575.
9. 1-(5'-Phosphoribosyl)-5-amino-4-(N-succinocarboxamide)-imidazole <=> 1-(5'-Phosphoribosyl)-5-amino-4-imidazolecarboxamide. 1-(5'-Phosphoribosyl)-5-amino-4-(N-succinocarboxamide)-imidazole <=> Fumarate + 1-(5'-Phosphoribosyl)-5-amino-4-imidazolecarboxamide (R04559, EC 4.3.2.2). Catalysed by adenylosuccinate lyase: JWS14_26450.
10. 1-(5'-Phosphoribosyl)-5-amino-4-imidazolecarboxamide => 1-(5'-Phosphoribosyl)-5-formamido-4-imidazolecarboxamide. 10-Formyltetrahydrofolate + 1-(5'-Phosphoribosyl)-5-amino-4-imidazolecarboxamide <=> Tetrahydrofolate + 1-(5'-Phosphoribosyl)-5-formamido-4-imidazolecarboxamide (R04560, EC 2.1.2.3). Catalysed by phosphoribosylaminoimidazolecarboxamide formyltransferase / IMP cyclohydrolase: purH (JWS14_30595).
11. 1-(5'-Phosphoribosyl)-5-formamido-4-imidazolecarboxamide <=> IMP. IMP + H2O <=> 1-(5'-Phosphoribosyl)-5-formamido-4-imidazolecarboxamide (R01127, EC 3.5.4.10). Catalysed by phosphoribosylaminoimidazolecarboxamide formyltransferase / IMP cyclohydrolase: purH.

[Purine degradation, xanthine => urea (module M00546, complete in this genome)]
1. Xanthine => Urate. Xanthine + NAD+ + H2O <=> Urate + NADH + H+ (R02103, EC 1.17.1.4). Catalysed by xanthine dehydrogenase YagR molybdenum-binding subunit: JWS14_01320; xanthine dehydrogenase YagS FAD-binding subunit: JWS14_01315; xanthine dehydrogenase YagT iron-sulfur-binding subunit: JWS14_01310.
2. Urate => 5-Hydroxyisourate. Urate + Oxygen + H2O <=> 5-Hydroxyisourate + Hydrogen peroxide (R02106, EC 1.7.3.3). Catalysed by urate oxidase: pucL (JWS14_08055), pucL (JWS14_24360).
3. 5-Hydroxyisourate => 5-Hydroxy-2-oxo-4-ureido-2,5-dihydro-1H-imidazole-5-carboxylate. 5-Hydroxyisourate + H2O <=> 5-Hydroxy-2-oxo-4-ureido-2,5-dihydro-1H-imidazole-5-carboxylate (R06601, EC 3.5.2.17). Catalysed by 5-hydroxyisourate hydrolase: uraH (JWS14_08050), uraH (JWS14_24365).
4. 5-Hydroxy-2-oxo-4-ureido-2,5-dihydro-1H-imidazole-5-carboxylate => (S)-Allantoin. 5-Hydroxy-2-oxo-4-ureido-2,5-dihydro-1H-imidazole-5-carboxylate <=> (S)-Allantoin + CO2 (R06604, EC 4.1.1.97). Catalysed by 2-oxo-4-hydroxy-4-carboxy-5-ureidoimidazoline decarboxylase: uraD (JWS14_08045), uraD (JWS14_24370), JWS14_30460.
5. (S)-Allantoin <=> Allantoate. (S)-Allantoin + H2O <=> Allantoate (R02425, EC 3.5.2.5). Catalysed by allantoinase: allB (JWS14_13480); allantoinase: puuE (JWS14_24390).
6. Allantoate <=> Urea. Allantoate + H2O <=> (S)-Ureidoglycolate + Urea (R02422, EC 3.5.3.4). Catalysed by allantoicase: JWS14_13490, JWS14_24395.

[Adenine ribonucleotide degradation, AMP => Urate (module M00958, complete in this genome)]
1. AMP => IMP. Reaction R00181. No gene is listed for this step.
2. IMP => Inosine. IMP + H2O <=> Inosine + Orthophosphate (R01126, EC 3.1.3.5). Catalysed by 5'-nucleotidase: JWS14_22520; 5'-nucleotidase: JWS14_11650; 5'/3'-nucleotidase: JWS14_14590, JWS14_20760.
3. From the substrate of step 1: AMP => Adenosine. AMP + H2O <=> Adenosine + Orthophosphate (R00183, EC 3.1.3.5). Catalysed by 5'-nucleotidase: JWS14_22520; 5'-nucleotidase: JWS14_11650; 5'/3'-nucleotidase: JWS14_14590, JWS14_20760.
4. Adenosine => Inosine. Adenosine + H2O <=> Inosine + Ammonia (R01560, EC 3.5.4.4). Catalysed by adenosine deaminase: JWS14_34005; purine-nucleoside/S-methyl-5'-thioadenosine phosphorylase / adenosine deaminase: pgeF (JWS14_05635).
5. Inosine <=> Hypoxanthine. Inosine + Orthophosphate <=> Hypoxanthine + alpha-D-Ribose 1-phosphate (R01863, EC 2.4.2.1). Catalysed by purine-nucleoside phosphorylase: JWS14_34050; purine-nucleoside/S-methyl-5'-thioadenosine phosphorylase / adenosine deaminase: pgeF.
6. Hypoxanthine => Xanthine. Hypoxanthine + NAD+ + H2O <=> Xanthine + NADH + H+ (R01768, EC 1.17.1.4). Catalysed by xanthine dehydrogenase YagR molybdenum-binding subunit: JWS14_01320; xanthine dehydrogenase YagS FAD-binding subunit: JWS14_01315; xanthine dehydrogenase YagT iron-sulfur-binding subunit: JWS14_01310.
7. Xanthine => Urate. Reaction R02103 (JWS14_01320, JWS14_01315, JWS14_01310), as in step 1 of module M00546.

[Guanine ribonucleotide biosynthesis, IMP => GDP,GTP (module M00050, complete in this genome)]
1. IMP => Xanthosine 5'-phosphate. IMP + NAD+ + H2O <=> Xanthosine 5'-phosphate + NADH + H+ (R01130, EC 1.1.1.205). Catalysed by IMP dehydrogenase: guaB (JWS14_33755), JWS14_33760.
2. Xanthosine 5'-phosphate => GMP. ATP + Xanthosine 5'-phosphate + Ammonia <=> AMP + Diphosphate + GMP (R01230, EC 6.3.5.2). Catalysed by GMP synthase (glutamine-hydrolysing): guaA (JWS14_33770). Alternatively: ATP + Xanthosine 5'-phosphate + L-Glutamine + H2O <=> AMP + Diphosphate + GMP + L-Glutamate (R01231, EC 6.3.5.2). Catalysed by GMP synthase (glutamine-hydrolysing): guaA.
3. GMP <=> GDP. ATP + GMP <=> ADP + GDP (R00332, EC 2.7.4.8). Catalysed by guanylate kinase: gmk (JWS14_37455).
4. GDP <=> GTP. ATP + GDP <=> ADP + GTP (R00330, EC 2.7.4.6). Catalysed by nucleoside-diphosphate kinase: ndk (JWS14_06800).

[Adenine ribonucleotide biosynthesis, IMP => ADP,ATP (module M00049, complete in this genome)]
1. IMP => N6-(1,2-Dicarboxyethyl)-AMP. GTP + IMP + L-Aspartate <=> GDP + Orthophosphate + N6-(1,2-Dicarboxyethyl)-AMP (R01135, EC 6.3.4.4). Catalysed by adenylosuccinate synthase: JWS14_30400, JWS14_44950.
2. N6-(1,2-Dicarboxyethyl)-AMP => AMP. N6-(1,2-Dicarboxyethyl)-AMP <=> Fumarate + AMP (R01083, EC 4.3.2.2). Catalysed by adenylosuccinate lyase: JWS14_26450.
3. AMP <=> ADP. ATP + AMP <=> 2 ADP (R00127, EC 2.7.4.3). Catalysed by adenylate kinase: JWS14_25030, JWS14_33495, JWS14_44855.
4. ADP <=> ATP. ATP + NDP <=> ADP + Nucleoside triphosphate (R00331, EC 2.7.4.6). Catalysed by nucleoside-diphosphate kinase: ndk.

[Deoxyribonucleotide biosynthesis, ADP/GDP/CDP/UDP => dATP/dGTP/dCTP/dUTP (module M00053, complete in this genome)]
1. ADP => dADP. dADP + Thioredoxin disulfide + H2O <=> Thioredoxin + ADP (R02017, EC 1.17.4.1). Catalysed by ribonucleoside-diphosphate reductase alpha chain: nrdE (JWS14_34950); ribonucleoside-diphosphate reductase beta chain: JWS14_33835, nrdF (JWS14_34955), nrdF (JWS14_38260).
2. dADP <=> dATP. ATP + dADP <=> ADP + dATP (R01137, EC 2.7.4.6). Catalysed by nucleoside-diphosphate kinase: ndk.
3. New starting compound: GDP => dGDP. dGDP + Thioredoxin disulfide + H2O <=> GDP + Thioredoxin (R02019, EC 1.17.4.1). Catalysed by ribonucleoside-diphosphate reductase alpha chain: nrdE; ribonucleoside-diphosphate reductase beta chain: JWS14_33835, nrdF.
4. dGDP <=> dGTP. ATP + dGDP <=> ADP + dGTP (R01857, EC 2.7.4.6). Catalysed by nucleoside-diphosphate kinase: ndk.
5. New starting compound: CDP => dCDP. dCDP + Thioredoxin disulfide + H2O <=> Thioredoxin + CDP (R02024, EC 1.17.4.1). Catalysed by ribonucleoside-diphosphate reductase alpha chain: nrdE; ribonucleoside-diphosphate reductase beta chain: JWS14_33835, nrdF.
6. dCDP => dCTP. ATP + dCDP <=> ADP + dCTP (R02326, EC 2.7.4.6). Catalysed by nucleoside-diphosphate kinase: ndk.
7. New starting compound: UDP => dUDP. dUDP + Thioredoxin disulfide + H2O <=> Thioredoxin + UDP (R02018, EC 1.17.4.1). Catalysed by ribonucleoside-diphosphate reductase alpha chain: nrdE; ribonucleoside-diphosphate reductase beta chain: JWS14_33835, nrdF.
8. dUDP => dUTP. ATP + dUDP <=> ADP + dUTP (R02331, EC 2.7.4.6). Catalysed by nucleoside-diphosphate kinase: ndk.

[Guanine ribonucleotide degradation, GMP => Urate (module M00959, complete in this genome)]
1. GMP => Guanosine. GMP + H2O <=> Guanosine + Orthophosphate (R01227, EC 3.1.3.5). Catalysed by 5'-nucleotidase: JWS14_22520; 5'-nucleotidase: JWS14_11650; 5'/3'-nucleotidase: JWS14_14590, JWS14_20760.
2. Guanosine <=> Guanine. Guanosine + Orthophosphate <=> Guanine + alpha-D-Ribose 1-phosphate (R02147, EC 2.4.2.1). Catalysed by purine-nucleoside phosphorylase: JWS14_34050; purine-nucleoside/S-methyl-5'-thioadenosine phosphorylase / adenosine deaminase: pgeF.
3. Guanine => Xanthine. Guanine + H2O <=> Xanthine + Ammonia (R01676, EC 3.5.4.3). Catalysed by guanine deaminase: JWS14_20840.
4. Xanthine => Urate. Reaction R02103 (JWS14_01320, JWS14_01315, JWS14_01310), as in step 1 of module M00546.

[Further reactions]
  D-Ribose 5-phosphate => 5-Phospho-alpha-D-ribose 1-diphosphate. ATP + D-Ribose 5-phosphate <=> AMP + 5-Phospho-alpha-D-ribose 1-diphosphate (R01049, EC 2.7.6.1). Catalysed by ribose-phosphate pyrophosphokinase: JWS14_31320.
  1-(5'-Phosphoribosyl)-5-amino-4-imidazolecarboxamide <=> 5-Amino-4-imidazolecarboxyamide. 1-(5'-Phosphoribosyl)-5-amino-4-imidazolecarboxamide + Diphosphate <=> 5-Amino-4-imidazolecarboxyamide + 5-Phospho-alpha-D-ribose 1-diphosphate (R04378, EC 2.4.2.7). Catalysed by adenine phosphoribosyltransferase: JWS14_37170.
  Adenine => Hypoxanthine. Adenine + H2O <=> Hypoxanthine + Ammonia (R01244, EC 3.5.4.2). Catalysed by adenine deaminase: JWS14_32890.
  Hypoxanthine => IMP. IMP + Diphosphate <=> Hypoxanthine + 5-Phospho-alpha-D-ribose 1-diphosphate (R01132, EC 2.4.2.8). Catalysed by hypoxanthine phosphoribosyltransferase: hpt (JWS14_23815).
  Adenine <=> Deoxyadenosine. Deoxyadenosine + Orthophosphate <=> Adenine + 2-Deoxy-D-ribose 1-phosphate (R02557, EC 2.4.2.1). Catalysed by purine-nucleoside phosphorylase: JWS14_34050.
  dAMP <=> dADP. ATP + dAMP <=> ADP + dADP (R01547, EC 2.7.4.3). Catalysed by adenylate kinase: JWS14_25030, JWS14_33495, JWS14_44855.
  dAMP <=> Deoxyadenosine. dAMP + H2O <=> Deoxyadenosine + Orthophosphate (R02088, EC 3.1.3.5). Catalysed by 5'-nucleotidase: JWS14_22520; 5'-nucleotidase: JWS14_11650; 5'/3'-nucleotidase: JWS14_14590, JWS14_20760.
  Deoxyadenosine => Deoxyinosine. Deoxyadenosine + H2O <=> Deoxyinosine + Ammonia (R02556, EC 3.5.4.4). Catalysed by adenosine deaminase: JWS14_34005.
  Deoxyinosine <=> Hypoxanthine. Deoxyinosine + Orthophosphate <=> Hypoxanthine + 2-Deoxy-D-ribose 1-phosphate (R02748, EC 2.4.2.1). Catalysed by purine-nucleoside phosphorylase: JWS14_34050.
  AMP <=> Adenine. AMP + Diphosphate <=> Adenine + 5-Phospho-alpha-D-ribose 1-diphosphate (R00190, EC 2.4.2.7). Catalysed by adenine phosphoribosyltransferase: JWS14_37170.
  Inosine => Hypoxanthine. Inosine + H2O <=> Hypoxanthine + D-Ribose (R01770, EC 3.2.2.1). Catalysed by purine nucleosidase: JWS14_37870.
  Adenosine <=> AMP. ATP + Adenosine <=> ADP + AMP (R00185, EC 2.7.1.20). Catalysed by adenosine kinase: JWS14_05915.
  Adenosine => Adenine. Adenosine + H2O <=> Adenine + D-Ribose (R01245, EC 3.2.2.1). Catalysed by purine nucleosidase: JWS14_37870.
  Adenosine <=> Adenine. Adenosine + Orthophosphate <=> Adenine + alpha-D-Ribose 1-phosphate (R01561, EC 2.4.2.1). Catalysed by purine-nucleoside phosphorylase: JWS14_34050; purine-nucleoside/S-methyl-5'-thioadenosine phosphorylase / adenosine deaminase: pgeF.
  Xanthine => Xanthosine 5'-phosphate. Xanthosine 5'-phosphate + Diphosphate <=> Xanthine + 5-Phospho-alpha-D-ribose 1-diphosphate (R02142, EC 2.4.2.8). Catalysed by hypoxanthine phosphoribosyltransferase: hpt.
  Xanthosine 5'-phosphate => Xanthosine. Xanthosine 5'-phosphate + H2O <=> Xanthosine + Orthophosphate (R02719, EC 3.1.3.5). Catalysed by 5'-nucleotidase: JWS14_22520; 5'-nucleotidase: JWS14_11650; 5'/3'-nucleotidase: JWS14_14590, JWS14_20760.
  Xanthosine => Xanthine. Xanthosine + H2O <=> Xanthine + D-Ribose (R02143, EC 3.2.2.1). Catalysed by purine nucleosidase: JWS14_37870.
  Xanthosine <=> Xanthine. Xanthosine + Orthophosphate <=> Xanthine + alpha-D-Ribose 1-phosphate (R02297, EC 2.4.2.1). Catalysed by purine-nucleoside phosphorylase: JWS14_34050.
  (S)-Allantoin <=> (R)(-)-Allantoin (R03925, EC 5.1.99.3). Catalysed by allantoin racemase: JWS14_13470, JWS14_24375.
  Urea => HCO3- + Ammonia. Urea + 2 H2O <=> HCO3- + 2 Ammonia (R13420, EC 3.5.1.5). Catalysed by urease subunit alpha: JWS14_31075; urease subunit beta: JWS14_31070; urease subunit gamma: JWS14_31065.
  ADP => P1,P4-Bis(5'-adenosyl)tetraphosphate. ADP + ATP <=> Orthophosphate + P1,P4-Bis(5'-adenosyl)tetraphosphate (R00126, EC 2.7.7.53). Catalysed by ATP adenylyltransferase: JWS14_37070.
  ATP => AMP. ATP + H2O <=> AMP + Diphosphate (R00087, EC 3.6.1.9). Catalysed by nucleoside triphosphate diphosphatase: JWS14_31520.
  ATP => 3',5'-Cyclic AMP. ATP <=> 3',5'-Cyclic AMP + Diphosphate (R00089, EC 4.6.1.1). Catalysed by adenylate cyclase: JWS14_09945, JWS14_11410, JWS14_27965, JWS14_28335.
  3',5'-Cyclic AMP => AMP. 3',5'-Cyclic AMP + H2O <=> AMP (R00191, EC 3.1.4.53). Catalysed by 3',5'-cyclic-AMP phosphodiesterase: JWS14_08495, JWS14_36040.
  GMP => IMP. IMP + Ammonia + NADP+ <=> GMP + NADPH + H+ (R01134, EC 1.7.1.7). Catalysed by GMP reductase: JWS14_37910.
  Guanosine => Guanine. Guanosine + H2O <=> Guanine + D-Ribose (R01677, EC 3.2.2.1). Catalysed by purine nucleosidase: JWS14_37870.
  Guanine => GMP. GMP + Diphosphate <=> Guanine + 5-Phospho-alpha-D-ribose 1-diphosphate (R01229, EC 2.4.2.8). Catalysed by hypoxanthine phosphoribosyltransferase: hpt.
  dGTP => dGMP. dGTP + H2O <=> dGMP + Diphosphate (R01855, EC 3.6.1.-). Catalysed by XTP/dITP diphosphohydrolase: rdgB (JWS14_07365).
  dGMP <=> Deoxyguanosine. dGMP + H2O <=> Deoxyguanosine + Orthophosphate (R01968, EC 3.1.3.5). Catalysed by 5'-nucleotidase: JWS14_22520; 5'-nucleotidase: JWS14_11650; 5'/3'-nucleotidase: JWS14_14590, JWS14_20760.
  dGMP <=> dGDP. ATP + dGMP <=> ADP + dGDP (R02090, EC 2.7.4.8). Catalysed by guanylate kinase: gmk.
  N6-Succino-2-amino-2'-deoxyadenylate => dZMP. N6-Succino-2-amino-2'-deoxyadenylate <=> dZMP + Fumarate (R12851, EC 4.3.2.2). Catalysed by adenylosuccinate lyase: JWS14_26450.
  dZMP => dZDP. dZMP + ATP <=> dZDP + ADP (R12852, EC 2.7.4.8). Catalysed by guanylate kinase: gmk.
  dZDP => dZTP. dZDP + ATP <=> dZTP + ADP (R12853, EC 2.7.4.6). Catalysed by nucleoside-diphosphate kinase: ndk.
  Deoxyguanosine <=> Guanine. Deoxyguanosine + Orthophosphate <=> Guanine + 2-Deoxy-D-ribose 1-phosphate (R01969, EC 2.4.2.1). Catalysed by purine-nucleoside phosphorylase: JWS14_34050.
  dGTP => Deoxyguanosine. dGTP + H2O <=> Deoxyguanosine + Triphosphate (R01856, EC 3.1.5.1). Catalysed by dGTPase: JWS14_06300.
  GTP => GMP. GTP + H2O <=> GMP + Diphosphate (R00426, EC 3.6.1.9). Catalysed by nucleoside triphosphate diphosphatase: JWS14_31520.
  GTP => Guanosine 3'-diphosphate 5'-triphosphate. ATP + GTP <=> AMP + Guanosine 3'-diphosphate 5'-triphosphate (R00429, EC 2.7.6.5). Catalysed by GTP diphosphokinase / guanosine-3',5'-bis(diphosphate) 3'-diphosphatase: JWS14_37175.
  Guanosine 3'-diphosphate 5'-triphosphate <=> Guanosine 3',5'-bis(diphosphate). Guanosine 3'-diphosphate 5'-triphosphate + H2O <=> Guanosine 3',5'-bis(diphosphate) + Orthophosphate (R03409, EC 3.6.1.11, 3.6.1.40). Catalysed by exopolyphosphatase / guanosine-5'-triphosphate,3'-diphosphate pyrophosphatase: JWS14_10550, JWS14_31615.
  Guanosine 3',5'-bis(diphosphate) <=> GDP. Guanosine 3',5'-bis(diphosphate) + H2O <=> GDP + Diphosphate (R00336, EC 3.1.7.2). Catalysed by GTP diphosphokinase / guanosine-3',5'-bis(diphosphate) 3'-diphosphatase: JWS14_37175.
  GTP => 3',5'-Cyclic GMP. GTP <=> 3',5'-Cyclic GMP + Diphosphate (R00434, EC 4.6.1.1). Catalysed by adenylate cyclase: JWS14_09945, JWS14_11410, JWS14_27965, JWS14_28335.
  IDP <=> ITP. ATP + IDP <=> ADP + ITP (R00722, EC 2.7.4.6). Catalysed by nucleoside-diphosphate kinase: ndk.
  ITP => IMP. ITP + H2O <=> IMP + Diphosphate (R00720, EC 3.6.1.66). Catalysed by XTP/dITP diphosphohydrolase: rdgB; nucleoside triphosphate diphosphatase: JWS14_31520.
  alpha-D-Ribose 1-phosphate <=> D-Ribose 5-phosphate (R01057, EC 5.4.2.2). Catalysed by phosphoglucomutase: JWS14_34815.
  XTP => Xanthosine 5'-phosphate. XTP + H2O <=> Xanthosine 5'-phosphate + Diphosphate (R02720, EC 3.6.1.66). Catalysed by XTP/dITP diphosphohydrolase: rdgB.
  dIDP <=> dITP. ATP + dIDP <=> ADP + dITP (R03530, EC 2.7.4.6). Catalysed by nucleoside-diphosphate kinase: ndk.
  dITP => 2'-Deoxyinosine 5'-phosphate. dITP + H2O <=> 2'-Deoxyinosine 5'-phosphate + Diphosphate (R03531, EC 3.6.1.66). Catalysed by XTP/dITP diphosphohydrolase: rdgB.
  3'-AMP => Adenosine. 3'-AMP + H2O <=> Adenosine + Orthophosphate (R01562, EC 3.1.3.6). Catalysed by 5'/3'-nucleotidase: JWS14_14590, JWS14_20760.
  Guanosine 3'-phosphate => Guanosine. Guanosine 3'-phosphate + H2O <=> Guanosine + Orthophosphate (R02148, EC 3.1.3.6). Catalysed by 5'/3'-nucleotidase: JWS14_14590, JWS14_20760.
  Sulfate => Adenylyl sulfate. ATP + Sulfate <=> Diphosphate + Adenylyl sulfate (R00529, EC 2.7.7.4). Catalysed by bifunctional enzyme CysN/CysC: cysC (JWS14_06555), cysC (JWS14_07800); sulfate adenylyltransferase subunit 1: JWS14_06495; sulfate adenylyltransferase subunit 2: JWS14_06490, cysD (JWS14_06550), cysD (JWS14_07805).
  Adenylyl sulfate => 3'-Phosphoadenylyl sulfate. ATP + Adenylyl sulfate <=> ADP + 3'-Phosphoadenylyl sulfate (R00509, EC 2.7.1.25). Catalysed by bifunctional enzyme CysN/CysC: cysC.
  Adenylyl sulfate => P1,P4-Bis(5'-adenosyl)tetraphosphate. Adenylyl sulfate + ATP <=> Sulfate + P1,P4-Bis(5'-adenosyl)tetraphosphate (R01618, EC 2.7.7.53). Catalysed by ATP adenylyltransferase: JWS14_37070.

[Compounds on the reference map, across all species]
ATP; ADP; CO2; Ammonia; AMP; GDP; Glycine; DNA; GTP; RNA; Glyoxylate; 3'-Phosphoadenylyl sulfate; Adenosine 3',5'-bisphosphate; Sulfate; L-Glutamine; ITP; Urea; IDP; D-Ribose 5-phosphate; 5-Phospho-alpha-D-ribose 1-diphosphate; IMP; dATP; GMP; Adenine; Carbamoyl phosphate; dADP; Oxalate; Adenosine; Adenylyl sulfate; Guanine; Hypoxanthine; dGTP; HCO3-; Inosine; ADP-ribose; Deoxyguanosine; dAMP; dGDP; dGMP; Urate; Xanthine; Guanosine; Allantoate; Deoxyadenosine; 3',5'-Cyclic AMP; (S)-Ureidoglycolate; alpha-D-Ribose 1-phosphate; Xanthosine 5'-phosphate; XTP; Oxalureate; 3',5'-Cyclic GMP; Guanosine 3',5'-bis(diphosphate); P1,P4-Bis(5'-adenosyl)tetraphosphate; P1,P4-Bis(5'-guanosyl) tetraphosphate; dIDP; dITP; 3'-AMP; Oxamate; Xanthosine; (S)-Ureidoglycine; (R)(-)-Allantoin; (S)-Allantoin; 2',3'-Cyclic AMP; N-Formiminoglycine; 5-Phosphoribosylamine; Aminoimidazole ribotide; Adenosine tetraphosphate; Inosine 5'-tetraphosphate; N6-(1,2-Dicarboxyethyl)-AMP; 5'-Phosphoribosylglycinamide; 5-Amino-4-imidazolecarboxyamide; 5'-Phosphoribosyl-N-formylglycinamide; P1,P4-Bis(5'-xanthosyl) tetraphosphate; Guanosine 3'-diphosphate 5'-triphosphate; 2-(Formamido)-N1-(5'-phosphoribosyl)acetamidine; 1-(5'-Phosphoribosyl)-5-amino-4-imidazolecarboxamide; 1-(5'-Phosphoribosyl)-5-formamido-4-imidazolecarboxamide; 1-(5-Phospho-D-ribosyl)-5-amino-4-imidazolecarboxylate; 1-(5'-Phosphoribosyl)-5-amino-4-(N-succinocarboxamide)-imidazole; 5-Aminoimidazole; Deoxyinosine; Urate-3-ribonucleoside; 5-Ureido-4-imidazole carboxylate; 5-Amino-4-imidazole carboxylate; Acetyl adenylate; Guanosine 3'-phosphate; 2',3'-Cyclic GMP; Imidazolone; 2'-Deoxyinosine 5'-phosphate; P1,P3-Bis(5'-adenosyl) triphosphate; 5'-Benzoylphosphoadenosine; 5'-Butyrylphosphoinosine; 5-Hydroxyisourate; 5-Hydroxy-2-oxo-4-ureido-2,5-dihydro-1H-imidazole-5-carboxylate; 5-Carboxyamino-1-(5-phospho-D-ribosyl)imidazole; N6-Succino-2-amino-2'-deoxyadenylate; dZMP; dZDP; dZTP; 8-Hydroxyadenine; 2,8-Dihydroxyadenine

[Modules complete in this genome]
  De novo purine biosynthesis, PRPP + glutamine => IMP (M00048)
  Adenine ribonucleotide biosynthesis, IMP => ADP,ATP (M00049)
  Guanine ribonucleotide biosynthesis, IMP => GDP,GTP (M00050)
  Deoxyribonucleotide biosynthesis, ADP/GDP/CDP/UDP => dATP/dGTP/dCTP/dUTP (M00053)
  PRPP biosynthesis, ribose-5P => PRPP (M00005)
  Purine degradation, xanthine => urea (M00546)
  Guanine ribonucleotide degradation, GMP => Urate (M00959)
  Adenine ribonucleotide degradation, AMP => Urate (M00958)

[Related pathways]
  Pentose phosphate pathway; Arginine biosynthesis; Alanine, aspartate and glutamate metabolism; Glycine, serine and threonine metabolism; Histidine metabolism; Glyoxylate and dicarboxylate metabolism; Thiamine metabolism; Riboflavin metabolism; Folate biosynthesis
